# Valine, leucine and isoleucine degradation - Caldivirga maquilingensis
KEGG pathway cma00280
Organism: Caldivirga maquilingensis (Prokaryotes > Archaea > Thermoproteota > Caldivirga)
Derived from the reference map by orthology, which does not show that the pathway is active here.
Class: Metabolism > Amino acid metabolism

## Reactions
  Enzyme N6-(dihydrolipoyl)lysine => Enzyme N6-(lipoyl)lysine. Enzyme N6-(dihydrolipoyl)lysine + NAD+ <=> Enzyme N6-(lipoyl)lysine + NADH + H+ (R07618, EC 1.8.1.4). Catalysed by dihydrolipoyl dehydrogenase: Cmaq_0249.
  3-Methylbutanoyl-CoA => 3-Methylcrotonyl-CoA. 3-Methylbutanoyl-CoA + FAD <=> 3-Methylcrotonyl-CoA + FADH2 (R04095, EC 1.3.8.7). Catalysed by acyl-CoA dehydrogenase: Cmaq_0556.
  (S)-2-Methylbutanoyl-CoA => 2-Methylbut-2-enoyl-CoA. (S)-2-Methylbutanoyl-CoA + Acceptor <=> 2-Methylbut-2-enoyl-CoA + Reduced acceptor (R03172, EC 1.3.8.7). Catalysed by acyl-CoA dehydrogenase: Cmaq_0556.
  Acetyl-CoA <=> Acetoacetyl-CoA. 2 Acetyl-CoA <=> CoA + Acetoacetyl-CoA (R00238, EC 2.3.1.9). Catalysed by acetyl-CoA C-acetyltransferase: Cmaq_1941, Cmaq_1242.
  Acetyl-CoA + Acetoacetyl-CoA => (S)-3-Hydroxy-3-methylglutaryl-CoA. (S)-3-Hydroxy-3-methylglutaryl-CoA + CoA <=> Acetyl-CoA + H2O + Acetoacetyl-CoA (R01978, EC 2.3.3.10). Catalysed by hydroxymethylglutaryl-CoA synthase: Cmaq_1240.
  2-Methylpropanoyl-CoA => 2-Methylprop-2-enoyl-CoA. 2-Methylpropanoyl-CoA + Acceptor <=> 2-Methylprop-2-enoyl-CoA + Reduced acceptor (R02661, EC 1.3.8.7). Catalysed by acyl-CoA dehydrogenase: Cmaq_0556.
  (S)-3-Hydroxyisobutyrate <=> (S)-Methylmalonate semialdehyde. (S)-3-Hydroxyisobutyrate + NAD+ <=> (S)-Methylmalonate semialdehyde + NADH + H+ (R05066, EC 1.1.1.31). Catalysed by 3-hydroxyisobutyrate dehydrogenase: Cmaq_1097, Cmaq_0209, Cmaq_1806.
